Murein Recycling in Myroides profundi D25
Subsystem of EMBL GEMs Myroides profundi D25, a genome-scale metabolic model of Myroides profundi D25. It holds 28 reactions and 11 genes.
The model file names no subsystems; reactions are grouped by the subsystem or pathway that their identifiers have in BiGG, VMH, KEGG or MetaCyc, so a group may be only a fragment of its pathway.

reaction | equation | compartment | EC | gene rule | PMID
L-alanyl-gamma-L-glutamate peptidase | L-alanine-L-glutamate + H2O -> L-Alanine + L-Glutamate | cytosol | 3.4.13.18 | WP_025125126.1 | -
Murein D,D-endopeptidase (murein4px4px4p) (periplasm) | H2O + Three disacharide linked murein units (tetrapeptide crosslinked tetrapeptide (A2pm->D-ala) & tetrapeptide corsslinked tetrapeptide (A2pm->D-ala)) (middle of chain) -> Three disacharide linked murein units (tetrapeptide crosslinked tetrapeptide (A2pm->D-ala), one uncrosslinked tetrapaptide) (middle of chain) | periplasm | - | - | -
Murein lytic transglycosylase (murein4px4p4p) (periplasm) | Three disacharide linked murein units (tetrapeptide crosslinked tetrapeptide (A2pm->D-ala), one uncrosslinked tetrapaptide) (middle of chain) -> N-Acetyl-D-glucosamine(anhydrous)N-Acetylmuramyl-tetrapeptide + Two disacharide linked murein units, tetrapeptide corsslinked tetrapeptide (A2pm->D-ala) (middle of chain) | periplasm | - | WP_041888212.1 | -
N-Acetyl-D-glucosamine(anhydrous)N-Acetylmuramyl-tetrapeptide amidase (periplasm) | N-Acetyl-D-glucosamine(anhydrous)N-Acetylmuramyl-tetrapeptide + H2O -> L-alanine-D-glutamate-meso-2,6-diaminoheptanedioate-D-alanine + N-Acetyl-D-glucosamine(anhydrous)N-Acetylmuramic acid | periplasm | - | WP_041890700.1 | -
GlcNAc-anhMurNAc transport in via proton symport (periplasm) | N-Acetyl-D-glucosamine(anhydrous)N-Acetylmuramic acid [periplasm] + H+ [periplasm] -> N-Acetyl-D-glucosamine(anhydrous)N-Acetylmuramic acid [cytosol] + H+ [cytosol] | several | - | - | -
N-Acetyl-D-glucosamine(anhydrous)N-Acetylmuramyl beta -1,4-N-acetylglucosaminidase | N-Acetyl-D-glucosamine(anhydrous)N-Acetylmuramic acid + H2O -> N-Acetyl-D-glucosamine + 1,6-anhydrous-N-Acetylmuramate | cytosol | - | - | -
N-acetylglucosamine kinase | N-Acetyl-D-glucosamine + ATP -> N-Acetyl-D-glucosamine 6-phosphate + ADP + H+ | cytosol | 2.7.1.59 | - | -
1,6-anhydrous-N-Acetylmuramate kinase | 1,6-anhydrous-N-Acetylmuramate + ATP + H2O -> N-acetylmuramate 6-phosphate + ADP + H+ | cytosol | - | WP_041893403.1 | -
GlcNAc-anhMurNAc tetrapeptide transport in via proton symport (periplasm) | N-Acetyl-D-glucosamine(anhydrous)N-Acetylmuramyl-tetrapeptide [periplasm] + H+ [periplasm] -> N-Acetyl-D-glucosamine(anhydrous)N-Acetylmuramyl-tetrapeptide [cytosol] + H+ [cytosol] | several | - | - | -
N-Acetyl-D-glucosamine(anhydrous)N-Acetylmuramyl-tetrapeptide amidase | N-Acetyl-D-glucosamine(anhydrous)N-Acetylmuramyl-tetrapeptide + H2O -> L-alanine-D-glutamate-meso-2,6-diaminoheptanedioate-D-alanine + N-Acetyl-D-glucosamine(anhydrous)N-Acetylmuramic acid | cytosol | - | WP_041890700.1 | -
Tetrapeptide L,D-carboxypeptidase | L-alanine-D-glutamate-meso-2,6-diaminoheptanedioate-D-alanine + H2O -> L-alanine-D-glutamate-meso-2,6-diaminoheptanedioate + D-Alanine | cytosol | - | WP_041894841.1 | -
UDP-N-acetylmuramate:L-alanyl-gamma-D-glutamyl-meso-diaminopimelate ligase | L-alanine-D-glutamate-meso-2,6-diaminoheptanedioate + ATP + UDP-N-acetylmuramate -> ADP + H+ + Phosphate + UDP-N-acetylmuramoyl-L-alanyl-D-gamma-glutamyl-meso-2,6-diaminopimelate | cytosol | - | WP_041894057.1 | -
UDP-N-acetylmuramate:L-alanyl-gamma-D-glutamyl-meso-diaminopimelate-D-alanine ligase | L-alanine-D-glutamate-meso-2,6-diaminoheptanedioate-D-alanine + ATP + UDP-N-acetylmuramate -> ADP + H+ + Phosphate + UDP-N-acetylmuramoyl-L-alanyl-D-gamma-glutamyl-meso-2,6-diaminopimelate-D-alanine | cytosol | - | WP_041894057.1 | -
UDP-N-acetylmuramoyl-L-alanyl-D-gamma-glutamyl-meso-2,6-diaminopimelate-D-alanine L,D-carboxypeptidase | H2O + UDP-N-acetylmuramoyl-L-alanyl-D-gamma-glutamyl-meso-2,6-diaminopimelate-D-alanine -> D-Alanine + UDP-N-acetylmuramoyl-L-alanyl-D-gamma-glutamyl-meso-2,6-diaminopimelate | cytosol | - | WP_041894841.1 | -
N-Acetyl-D-glucosamine(anhydrous)N-Acetylmuramyl-tetrapeptide L,D-carboxypeptidase | N-Acetyl-D-glucosamine(anhydrous)N-Acetylmuramyl-tetrapeptide + H2O -> D-Alanine + N-Acetyl-D-glucosamine(anhydrous)N-Acetylmuramyl-tripeptide | cytosol | - | WP_041894841.1 | -
N-Acetyl-D-glucosamine(anhydrous)N-Acetylmuramyl-tripeptide amidase | N-Acetyl-D-glucosamine(anhydrous)N-Acetylmuramyl-tripeptide + H2O -> L-alanine-D-glutamate-meso-2,6-diaminoheptanedioate + N-Acetyl-D-glucosamine(anhydrous)N-Acetylmuramic acid | cytosol | - | WP_041890700.1 | -
N-Acetyl-D-glucosamine(anhydrous)N-Acetylmuramyl-tetrapeptide beta -1,4-N-acetylglucosaminidase | N-Acetyl-D-glucosamine(anhydrous)N-Acetylmuramyl-tetrapeptide + H2O -> N-Acetyl-D-glucosamine + 1,6-anhydrous-N-Acetylmuramyl-tetrapeptide | cytosol | - | - | -
Anhydrous-N-Acetylmuramyl-tetrapeptide amidase | 1,6-anhydrous-N-Acetylmuramyl-tetrapeptide + H2O -> L-alanine-D-glutamate-meso-2,6-diaminoheptanedioate-D-alanine + 1,6-anhydrous-N-Acetylmuramate | cytosol | - | WP_041890700.1 | -
Anhydrous-N-Acetylmuramyl-tetrapeptide L,D-carboxypeptidase | 1,6-anhydrous-N-Acetylmuramyl-tetrapeptide + H2O -> D-Alanine + 1,6-anhydrous-N-Acetylmuramyl-tripeptide | cytosol | - | WP_041894841.1 | -
Anhydrous-N-Acetylmuramyl-tripeptide amidase | 1,6-anhydrous-N-Acetylmuramyl-tripeptide + H2O -> L-alanine-D-glutamate-meso-2,6-diaminoheptanedioate + 1,6-anhydrous-N-Acetylmuramate | cytosol | - | WP_041890700.1 | -
Murein D,D-endopeptidase (murein4px4p) (periplasm) | H2O + Two disacharide linked murein units, tetrapeptide corsslinked tetrapeptide (A2pm->D-ala) (middle of chain) -> Two linked disacharide tetrapeptide murein units (uncrosslinked, middle of chain) | periplasm | - | - | -
Murein lytic transglycosylase (murein4p4p) (periplasm) | Two linked disacharide tetrapeptide murein units (uncrosslinked, middle of chain) -> 2 N-Acetyl-D-glucosamine(anhydrous)N-Acetylmuramyl-tetrapeptide | periplasm | - | WP_041888212.1 | -
Murein L,D-endopeptidase (murein3px3p) (periplasm) | H2O + Two disacharide linked murein units, tripeptide crosslinked tripeptide (A2pm->A2pm) (middle of chain) -> Two linked disacharide tripeptide murein units (uncrosslinked, middle of chain) | periplasm | - | WP_006259637.1 or WP_041888343.1 or WP_041888819.1 or WP_041888982.1 or WP_041893524.1 | -
Murein lytic transglycosylase (murein3p3p) (periplasm) | Two linked disacharide tripeptide murein units (uncrosslinked, middle of chain) -> 2 N-Acetyl-D-glucosamine(anhydrous)N-Acetylmuramyl-tripeptide | periplasm | - | WP_041888212.1 | -
N-Acetyl-D-glucosamine(anhydrous)N-Acetylmuramyl-tripeptide amidase (periplasm) | N-Acetyl-D-glucosamine(anhydrous)N-Acetylmuramyl-tripeptide + H2O -> L-alanine-D-glutamate-meso-2,6-diaminoheptanedioate + N-Acetyl-D-glucosamine(anhydrous)N-Acetylmuramic acid | periplasm | - | WP_041890700.1 | -
GlcNAc-anhMurNAc tripeptide transport in via proton symport (periplasm) | N-Acetyl-D-glucosamine(anhydrous)N-Acetylmuramyl-tripeptide [periplasm] + H+ [periplasm] -> N-Acetyl-D-glucosamine(anhydrous)N-Acetylmuramyl-tripeptide [cytosol] + H+ [cytosol] | several | - | - | -
Murein L,D-endopeptidase (murein5px3p) (periplasm) | H2O + Two disacharide linked murein units, pentapeptide corsslinked tripeptide (A2pm->A2pm) (middle of chain) -> Two linked disacharide pentapeptide and tripeptide murein units (uncrosslinked, middle of chain) | periplasm | - | WP_006259637.1 or WP_041888343.1 or WP_041888819.1 or WP_041888982.1 or WP_041893524.1 | -
Murein lytic transglycosylase (murein4p3p) (periplasm) | Two linked disacharide tetrapeptide and tripeptide murein units (uncrosslinked, middle of chain) -> N-Acetyl-D-glucosamine(anhydrous)N-Acetylmuramyl-tripeptide + N-Acetyl-D-glucosamine(anhydrous)N-Acetylmuramyl-tetrapeptide | periplasm | - | WP_041888212.1 | -